Organism: Marvinbryantia formatexigens DSM 14469. Proteins placed by automatic annotation (unreviewed entries).

Sub-pathway: glycerone phosphate from L-rhamnose
Step 1 of 3: L-rhamnose isomerase (EC 5.3.1.14). Genes: rhaA (BRYFOR_06578, C6LDG9)
  L-rhamnopyranose = L-rhamnulose [RHEA:23160]
Step 3 of 3: rhamnulose-1-phosphate aldolase (EC 4.1.2.19). Genes: rhaD (BRYFOR_06577, C6LDG8)
  L-rhamnulose 1-phosphate = (S)-lactaldehyde + dihydroxyacetone phosphate [RHEA:19689]

Pathway: L-rhamnose degradation (carbohydrate degradation) in Marvinbryantia formatexigens DSM 14469.
